Organism: Sus scrofa

Ligands in cell-cell communication lists:
- TAC1: listed by ConnectomeDB2025; inferred from the human pair; PMID 12548712, 1311270, 8702757, 8985159
- TAC3 (Neurokinin-B): listed by ConnectomeDB2025; inferred from the human pair; PMID 12727971
- TAC4: listed by ConnectomeDB2025; inferred from the human pair; PMID 11786503

Receptor: TACR1